One subsystem of EMBL GEMs Cellulophaga fucicola DSM 24786, a genome-scale metabolic model of Cellulophaga fucicola DSM 24786: 83 reactions and 37 genes.
The model file names no subsystems; reactions are grouped by the subsystem or pathway that their identifiers have in BiGG, VMH, KEGG or MetaCyc, so a group may be only a fragment of its pathway.

1. Adenylate kinase, EC 2.7.4.3
   AMP + ATP <=> 2 ADP  (cytosol)
   Genes: WP_072303222.1

2. Adentylate kinase (GTP), EC 2.7.4.4
   AMP + GTP <=> ADP + GDP  (cytosol)
   Genes: WP_072303610.1

3. Ap4A synthetase, EC 2.7.7
   2 ATP + H+ => P1,P4-Bis(5'-adenosyl) tetraphosphate + Diphosphate  (cytosol)
   Genes: WP_072304705.1

4. Ap4A hydrolase, EC 3.6.1.41
   P1,P4-Bis(5'-adenosyl) tetraphosphate + H2O => 2 ADP + 2 H+  (cytosol)

5. ATP amine hydrolysis (spontaneous), EC 3.5.4.18
   ATP + H+ + H2O => ITP + Ammonium  (cytosol)
   Genes: none (spontaneous)

6. Nucleoside-triphosphatase (ITP), EC 3.6.1.5
   H2O + ITP => H+ + IDP + Phosphate  (cytosol)
   Genes: WP_072303352.1

7. Nucleoside triphosphate pyrophosphorylase (itp), EC 3.6.1.8
   H2O + ITP => H+ + IMP + Diphosphate  (cytosol)
   Genes: WP_072302843.1 or WP_072304746.1

8. Cytosine deaminase, EC 3.5.4.1
   Cytosine + H+ + H2O => Ammonium + Uracil  (cytosol)
   Genes: WP_072303620.1

9. Deoxyuridine phosphorylase, EC 2.4.2.4
   Deoxyuridine + Phosphate <=> 2-Deoxy-D-ribose 1-phosphate + Uracil  (cytosol)
   Genes: WP_072304582.1

10. Purine-nucleoside phosphorylase (Deoxyadenosine), EC 2.4.2.1
   Deoxyadenosine + Phosphate <=> 2-Deoxy-D-ribose 1-phosphate + Adenine  (cytosol)
   Genes: WP_072304582.1

11. Purine-nucleoside phosphorylase (Deoxyguanosine), EC 2.4.2.4
   Deoxyguanosine + Phosphate <=> 2-Deoxy-D-ribose 1-phosphate + Guanine  (cytosol)
   Genes: WP_072304582.1

12. Purine-nucleoside phosphorylase (Deoxyinosine), EC 2.4.2.4
   Deoxyinosine + Phosphate <=> 2-Deoxy-D-ribose 1-phosphate + Hypoxanthine  (cytosol)
   Genes: WP_072304582.1

13. Hypoxanthine dehydrogenase, EC 1.17.1.4
   H2O + Hypoxanthine + NAD+ => H+ + NADH + Xanthine  (cytosol)
   Genes: WP_072302096.1

14. Purine-nucleoside phosphorylase (Xanthosine), EC 2.4.2.1
   Phosphate + Xanthosine <=> Alpha-D-Ribose 1-phosphate + Xanthine  (cytosol)
   Genes: WP_072304582.1

15. Purine-nucleoside phosphorylase (Adenosine), EC 2.4.2.1
   Adenosine + Phosphate <=> Adenine + Alpha-D-Ribose 1-phosphate  (cytosol)
   Genes: WP_072304582.1

16. Adenine phosphoribosyltransferase, EC 2.4.2.8
   Adenine + 5-Phospho-alpha-D-ribose 1-diphosphate => AMP + Diphosphate  (cytosol)
   Genes: WP_072302943.1

17. Purine-nucleoside phosphorylase (Guanosine), EC 2.4.2.15
   Guanosine + Phosphate <=> Guanine + Alpha-D-Ribose 1-phosphate  (cytosol)
   Genes: WP_072304582.1

18. Guanine deaminase, EC 3.5.4.3
   Guanine + H+ + H2O => Ammonium + Xanthine  (cytosol)
   Genes: WP_072302206.1

19. Xanthine dehydrogenase, EC 1.17.1.4
   H2O + NAD+ + Xanthine => H+ + NADH + Urate  (cytosol)
   Genes: WP_072302096.1

20. Guanine phosphoribosyltransferase, EC 2.4.2.8
   Guanine + 5-Phospho-alpha-D-ribose 1-diphosphate => GMP + Diphosphate  (cytosol)
   Genes: WP_072302943.1

21. Guanylate kinase (GMP:ATP), EC 2.7.4.8
   ATP + GMP <=> ADP + GDP  (cytosol)
   Genes: WP_072303610.1

22. Purine-nucleoside phosphorylase (Inosine), EC 2.4.2.15
   Inosine + Phosphate <=> Hypoxanthine + Alpha-D-Ribose 1-phosphate  (cytosol)
   Genes: WP_072304582.1

23. Uracil phosphoribosyltransferase, EC 2.4.2.9
   5-Phospho-alpha-D-ribose 1-diphosphate + Uracil => Diphosphate + UMP  (cytosol)
   Genes: WP_072301749.1 or WP_072304821.1

24. 5'-nucleotidase (UMP), EC 3.1.3.5
   H2O + UMP => Phosphate + Uridine  (cytosol)
   Genes: WP_072303209.1

25. Uridine kinase  ATPUridine, EC 2.7.1.48
   ATP + Uridine => ADP + H+ + UMP  (cytosol)
   Genes: WP_072302661.1

26. UMP kinase, EC 2.7.4.4
   ATP + UMP <=> ADP + UDP  (cytosol)
   Genes: WP_072301746.1 or WP_072303499.1 or WP_072303818.1

27. Uridine kinase (GTP:Uridine), EC 2.7.1.48
   GTP + Uridine => GDP + H+ + UMP  (cytosol)
   Genes: WP_072302661.1

28. Cytidylate kinase (CMP), EC 2.7.4.25
   ATP + CMP <=> ADP + CDP  (cytosol)
   Genes: WP_072301746.1 or WP_072303818.1

29. Nucleoside-diphosphate kinase (ATP:CDP), EC 2.7.4.6
   ATP + CDP <=> ADP + CTP  (cytosol)
   Genes: WP_072302681.1

30. Nucleoside-triphosphatase (CTP), EC 3.6.1.5
   CTP + H2O => CDP + H+ + Phosphate  (cytosol)
   Genes: WP_072303352.1

31. Pyruvate kinase(4), EC 2.7.1.40
   CDP + H+ + Phosphoenolpyruvate => CTP + Pyruvate  (cytosol)
   Genes: WP_072303981.1

32. Nucleoside triphosphate pyrophosphorylase (ctp), EC 3.6.1.8
   CTP + H2O => CMP + H+ + Diphosphate  (cytosol)
   Genes: WP_072302843.1

33. Ribonucleoside triphosphate reductase  CTP, EC 1.17.4.2
   CTP + Reduced thioredoxin => DCTP + H2O + Oxidized thioredoxin  (cytosol)
   Genes: WP_072302637.1 or WP_072303655.1

34. Nucleoside-diphosphate kinase (ATP:dCDP), EC 2.7.4.6
   ATP + DCDP <=> ADP + DCTP  (cytosol)
   Genes: WP_072302681.1

35. Nucleoside triphosphate pyrophosphorylase (dctp), EC 3.6.1.65
   DCTP + H2O => DCMP + H+ + Diphosphate  (cytosol)
   Genes: WP_072302843.1

36. Cytidylate kinase (dCMP), EC 2.7.4.25
   ATP + DCMP <=> ADP + DCDP  (cytosol)
   Genes: WP_072301746.1

37. Ribonucleoside-diphosphate reductase (CDP), EC 1.17.4.1
   CDP + Reduced thioredoxin => DCDP + H2O + Oxidized thioredoxin  (cytosol)
   Genes: WP_072304266.1 or (WP_072303598.1 and WP_072303599.1) or (WP_072302637.1 and WP_072303598.1 and WP_072303599.1) or (WP_072303598.1 and WP_072303599.1 and WP_072303655.1) or (WP_072303598.1 and WP_072303599.1 and WP_072304885.1)

38. Deoxycytidine deaminase, EC 3.5.4.5
   Deoxycytidine + H+ + H2O => Deoxyuridine + Ammonium  (cytosol)
   Genes: WP_072303269.1

39. Deoxyuridine kinase (ATP:Deoxyuridine), EC 2.7.1.21
   ATP + Deoxyuridine => ADP + DUMP + H+  (cytosol)
   Genes: WP_072303917.1

40. 5'-nucleotidase (dUMP), EC 3.1.3.89
   DUMP + H2O => Deoxyuridine + Phosphate  (cytosol)
   Genes: WP_072303209.1

41. Thymidylate synthase, EC 2.1.1.45
   DUMP + 5,10-Methylenetetrahydrofolate => 7,8-Dihydrofolate + DTMP  (cytosol)
   Genes: WP_072303388.1

42. DTMP kinase, EC 2.7.4.9
   ATP + DTMP <=> ADP + DTDP  (cytosol)

43. Nucleoside-diphosphate kinase (ATP:dTDP), EC 2.7.4.6
   ATP + DTDP <=> ADP + DTTP  (cytosol)
   Genes: WP_072302681.1

44. Nucleoside triphosphate pyrophosphorylase (dttp), EC 3.6.1.19
   DTTP + H2O => DTMP + H+ + Diphosphate  (cytosol)
   Genes: WP_072302843.1

45. 5'-nucleotidase (dTMP), EC 3.1.3.89
   DTMP + H2O => Phosphate + Thymidine  (cytosol)
   Genes: WP_072303209.1

46. Thymidine kinase (ATP:thymidine), EC 2.7.1.21
   ATP + Thymidine => ADP + DTMP + H+  (cytosol)
   Genes: WP_072303917.1

47. Uridylate kinase (dUMP), EC 2.7.4.9
   ATP + DUMP <=> ADP + DUDP  (cytosol)
   Genes: WP_072301746.1

48. Nucleoside-diphosphate kinase (ATP:dUDP), EC 2.7.4.6
   ATP + DUDP <=> ADP + DUTP  (cytosol)
   Genes: WP_072302681.1

49. DUTP diphosphatase, EC 3.6.1.23
   DUTP + H2O => DUMP + H+ + Diphosphate  (cytosol)
   Genes: WP_072304165.1

50. GTP amine hydrolysis (spontaneous)
   GTP + H+ + H2O => Ammonium + XTP  (cytosol)
   Genes: none (spontaneous)

51. Nucleoside triphosphate pyrophosphorylase (xtp), EC 3.6.1.66
   H2O + XTP => H+ + Diphosphate + Xanthosine 5'-phosphate  (cytosol)
   Genes: WP_072304746.1

52. Insosine kinase, EC 2.7.1.73
   ATP + Inosine => ADP + H+ + IMP  (cytosol)

53. Nucleoside-diphosphate kinase (ATP:GDP), EC 2.7.4.6
   ATP + GDP <=> ADP + GTP  (cytosol)
   Genes: WP_072302681.1

54. Nucleoside-diphosphate kinase (ATP:UDP), EC 2.7.4.6
   ATP + UDP <=> ADP + UTP  (cytosol)
   Genes: WP_072302681.1

55. Nucleoside triphosphate pyrophosphorylase (utp), EC 3.6.1.8
   H2O + UTP => H+ + Diphosphate + UMP  (cytosol)
   Genes: WP_072302843.1

56. Ribonucleoside triphosphate reductase  UTP, EC 1.17.4.2
   Reduced thioredoxin + UTP => DUTP + H2O + Oxidized thioredoxin  (cytosol)
   Genes: WP_072302637.1 or WP_072303655.1

57. Nicotinate-nucleotide adenylyltransferase, EC 2.7.7.18
   ATP + H+ + Nicotinate D-ribonucleotide <=> Deamino-NAD+ + Diphosphate  (cytosol)
   Genes: WP_072303611.1

58. 5'-nucleotidase (CMP), EC 3.1.3.91
   CMP + H2O => Cytidine + Phosphate  (cytosol)
   Genes: WP_072304598.1

59. Cytidine deaminase, EC 3.5.4.5
   Cytidine + H+ + H2O => Ammonium + Uridine  (cytosol)
   Genes: WP_072303269.1

60. ATP:cytidine 5'-phosphotransferase, EC 2.7.1.48
   ATP + Cytidine => ADP + CMP + H+  (cytosol)
   Genes: WP_072302661.1

61. Cytidine kinase (GTP), EC 2.7.1.48
   Cytidine + GTP => CMP + GDP + H+  (cytosol)
   Genes: WP_072302661.1

62. 5'-nucleotidase (AMP), EC 3.1.3.5
   AMP + H2O => Adenosine + Phosphate  (cytosol)
   Genes: WP_072304598.1

63. Adenosine kinase, EC 2.7.1.74
   Adenosine + ATP => ADP + AMP + H+  (cytosol)
   Genes: WP_072303379.1 or WP_072303975.1

64. Nucleoside-triphosphatase (GTP), EC 3.6.5.6
   GTP + H2O => GDP + H+ + Phosphate  (cytosol)
   Genes: WP_072303352.1

65. Nucleoside triphosphate pyrophosphorylase (gtp), EC 3.6.1.8
   GTP + H2O => GMP + H+ + Diphosphate  (cytosol)
   Genes: WP_072302843.1 or WP_072304971.1

66. Nucleoside triphosphate pyrophosphorylase (atp), EC 3.6.1.8
   ATP + H2O => AMP + H+ + Diphosphate  (cytosol)
   Genes: WP_072302843.1

67. Pyruvate kinase(2), EC 2.7.1.40
   H+ + Phosphoenolpyruvate + UDP => Pyruvate + UTP  (cytosol)
   Genes: WP_072303981.1

68. Pyruvate kinase(3), EC 2.7.1.40
   GDP + H+ + Phosphoenolpyruvate => GTP + Pyruvate  (cytosol)
   Genes: WP_072303981.1

69. Ribonucleoside-diphosphate reductase (ADP), EC 1.17.4.1
   ADP + Reduced thioredoxin => DADP + H2O + Oxidized thioredoxin  (cytosol)
   Genes: WP_072304266.1 or (WP_072303598.1 and WP_072303599.1) or (WP_072302637.1 and WP_072303598.1 and WP_072303599.1) or (WP_072303598.1 and WP_072303599.1 and WP_072303655.1) or (WP_072303598.1 and WP_072303599.1 and WP_072304885.1)

70. Deoxyadenylate kinase, EC 2.7.4.3
   ATP + DAMP <=> ADP + DADP  (cytosol)
   Genes: WP_072302860.1 or WP_072303222.1

71. Nucleoside-diphosphate kinase (ATP:dADP), EC 2.7.4.6
   ATP + DADP <=> ADP + DATP  (cytosol)
   Genes: WP_072302681.1

72. DATP amine hydrolysis (spontaneous)
   DATP + H+ + H2O => DITP + Ammonium  (cytosol)
   Genes: none (spontaneous)

73. Nucleoside triphosphate pyrophosphorylase (ditp), EC 3.6.1.66
   DITP + H2O => DIMP + H+ + Diphosphate  (cytosol)
   Genes: WP_072302843.1 or WP_072304746.1

74. 5'-nucleotidase (dIMP)
   DIMP + H2O => Deoxyinosine + Phosphate  (cytosol)

75. Nucleoside triphosphate pyrophosphorylase (datp), EC 3.6.1.19
   DATP + H2O => DAMP + H+ + Diphosphate  (cytosol)
   Genes: WP_072302843.1

76. Ribonucleoside-diphosphate reductase (GDP), EC 1.17.4.1
   GDP + Reduced thioredoxin => DGDP + H2O + Oxidized thioredoxin  (cytosol)
   Genes: WP_072304266.1 or (WP_072303598.1 and WP_072303599.1) or (WP_072302637.1 and WP_072303598.1 and WP_072303599.1) or (WP_072303598.1 and WP_072303599.1 and WP_072303655.1) or (WP_072303598.1 and WP_072303599.1 and WP_072304885.1)

77. Deoxyguanylate kinase (dGMP:ATP), EC 2.7.4.8
   ATP + DGMP <=> ADP + DGDP  (cytosol)
   Genes: WP_072303610.1

78. Nucleoside-diphosphate kinase (ATP:dGDP), EC 2.7.4.6
   ATP + DGDP <=> ADP + DGTP  (cytosol)
   Genes: WP_072302681.1

79. Nucleoside triphosphate pyrophosphorylase (dgtp), EC 3.6.1.19
   DGTP + H2O => DGMP + H+ + Diphosphate  (cytosol)
   Genes: WP_072302843.1 or WP_072304971.1

80. Nucleoside triphosphate tripolyhydrolase, EC 3.1.5.1
   DGTP + H2O => Deoxyguanosine + Inorganic triphosphate  (cytosol)
   Genes: WP_072303617.1

81. Ribonucleoside-diphosphate reductase (UDP), EC 1.17.4.1
   Reduced thioredoxin + UDP => DUDP + H2O + Oxidized thioredoxin  (cytosol)
   Genes: WP_072304266.1 or (WP_072303598.1 and WP_072303599.1) or (WP_072302637.1 and WP_072303598.1 and WP_072303599.1) or (WP_072303598.1 and WP_072303599.1 and WP_072303655.1) or (WP_072303598.1 and WP_072303599.1 and WP_072304885.1)

82. Ribonucleoside triphosphate reductase  ATP, EC 1.17.4.2
   ATP + Reduced thioredoxin => DATP + H2O + Oxidized thioredoxin  (cytosol)
   Genes: WP_072302637.1 or WP_072303655.1

83. Ribonucleoside triphosphate reductase  GTP, EC 1.17.4.2
   GTP + Reduced thioredoxin => DGTP + H2O + Oxidized thioredoxin  (cytosol)
   Genes: WP_072302637.1 or WP_072303655.1

Subsystem: Nucleotide Salvage Pathway